A KEGG organism pathway
Organism: Spodoptera litura (tobacco cutworm) (Eukaryotes > Animals > Insects > Lepidoptera)
Derived from the reference map by orthology, which does not show that the pathway is active here.

## Reactions
  L-Asparaginyl-tRNA(Asn) => L-Aspartyl-tRNA(Asn). L-Asparaginyl-tRNA(Asn) + L-Glutamate + Orthophosphate + ADP <=> L-Aspartyl-tRNA(Asn) + L-Glutamine + ATP + H2O (R04212, EC 6.3.5.6). Catalysed by aspartyl-tRNA(Asn)/glutamyl-tRNA(Gln) amidotransferase subunit A: GatA (111357169); aspartyl-tRNA(Asn)/glutamyl-tRNA(Gln) amidotransferase subunit B: 111363002; aspartyl-tRNA(Asn)/glutamyl-tRNA(Gln) amidotransferase subunit C: 111359738.
  Glutaminyl-tRNA => L-Glutamyl-tRNA(Gln). Glutaminyl-tRNA + L-Glutamate + Orthophosphate + ADP <=> L-Glutamyl-tRNA(Gln) + L-Glutamine + ATP + H2O (R03905, EC 6.3.5.7). Catalysed by aspartyl-tRNA(Asn)/glutamyl-tRNA(Gln) amidotransferase subunit A: GatA; aspartyl-tRNA(Asn)/glutamyl-tRNA(Gln) amidotransferase subunit B: 111363002; aspartyl-tRNA(Asn)/glutamyl-tRNA(Gln) amidotransferase subunit C: 111359738.
  L-Proline => L-Prolyl-tRNA(Pro). ATP + L-Proline + tRNA(Pro) <=> AMP + Diphosphate + L-Prolyl-tRNA(Pro) (R03661, EC 6.1.1.15). Catalysed by bifunctional glutamyl/prolyl-tRNA synthetase: GluProRS (111350658).
  L-Glutamate => L-Glutamyl-tRNA(Glu). tRNA(Glu) + L-Glutamate + ATP <=> L-Glutamyl-tRNA(Glu) + Diphosphate + AMP (R05578, EC 6.1.1.17). Catalysed by glutamyl-tRNA synthetase: GluRS-m (111351743); bifunctional glutamyl/prolyl-tRNA synthetase: GluProRS.

## Other genes on the map
  tRNA-Ala: tRNA-Ala [K14218]
  tRNA-Arg: tRNA-Arg [K14219]
  tRNA-Asn: tRNA-Asn [K14220]
  tRNA-Asp: tRNA-Asp [K14221]
  tRNA-Cys: tRNA-Cys [K14222]
  tRNA-Gln: tRNA-Gln [K14223]
  tRNA-Glu: tRNA-Glu [K14224]
  tRNA-Gly: tRNA-Gly [K14225]
  tRNA-Ile: tRNA-Ile [K14227]
  tRNA-Leu-1: tRNA-Leu [K14228]
  tRNA-Leu-2: tRNA-Leu [K14228]
  tRNA-Lys: tRNA-Lys [K14229]
  tRNA-Met: tRNA-Met [K14230]
  tRNA-Phe: tRNA-Phe [K14231]
  tRNA-Pro: tRNA-Pro [K14232]
  tRNA-Ser-1: tRNA-Ser [K14233]
  tRNA-Ser-2: tRNA-Ser [K14233]
  tRNA-Thr: tRNA-Thr [K14234]
  tRNA-Trp: tRNA-Trp [K14235]
  tRNA-Tyr: tRNA-Tyr [K14236]
  tRNA-Val: tRNA-Val [K14237]

The pathway described above: Aminoacyl-tRNA biosynthesis - Spodoptera litura (tobacco cutworm)
KEGG pathway sliu00970
Class: Genetic Information Processing > Translation
